# Tifa
Organism: Mus musculus (translated from human by orthology)
Evidence: text mining, prediction, high-throughput screens or automatic expansion of pathway diagrams; not curated as such by hand
Identifier: Q793I8
Protein name: TRAF-interacting protein with FHA domain-containing protein A

Text-mined or predicted regulation:
- Stam2 (Signal transducing adapter molecule 2) acts on Tifa [REACH, Sparser; PMID 27658039, 28811347]
- Transcription factors without a cited paper, each regulates transcription of Tifa: E2f1, Ebf1, Mef2a [ENCODE-proximal]; Egr1, Esr1, Foxa1, Gata3, Hnf4a, Stat1 [PAZAR, DoRothEA confidence D]; Mef2c [ENCODE-proximal, ReMap, DoRothEA confidence D]; Nfkb1 [ARACNe-GTEx, ENCODE-proximal, KEGG, DoRothEA confidence D]
- Phosphorylation at Thr9 by Stam2 [REACH, Sparser; PMID 27658039, 28811347]